RNA biosynthesis > RNA polymerase II-dependent transcription > transcription co-activation > MEDIATOR complex > head module > component MED19
Carica papaya, MapMan bin assignment (PLAZA 5.0)

Identifier: 15.3.4.4.1.6
Parent bin: RNA biosynthesis > RNA polymerase II-dependent transcription > transcription co-activation > MEDIATOR complex > head module

Genes assigned to this bin (2):
- Cpa.g.c31274.2
- Cpa.g.sc33.149
